Riboflavin biosynthesis in Clostridium magnum DSM 2767

Class: Cofactor biosynthesis. Proteins placed by automatic annotation (unreviewed entries).

Sub-pathway: 2-hydroxy-3-oxobutyl phosphate from D-ribulose 5-phosphate
Step 1 of 1: 3,4-dihydroxy-2-butanone-4-phosphate synthase (EC 4.1.99.12); GTP cyclohydrolase II (EC 3.5.4.25). Genes: ribBA (CLMAG_30100, A0A161YL15)
  D-ribulose 5-phosphate = (2S)-2-hydroxy-3-oxobutyl phosphate + formate + H(+) [RHEA:18457]
  GTP + 4 H2O = 2,5-diamino-6-hydroxy-4-(5-phosphoribosylamino)-pyrimidine + formate + 2 phosphate + 3 H(+) [RHEA:23704]

Sub-pathway: 5-amino-6-(D-ribitylamino)uracil from GTP
Step 2 of 4: diaminohydroxyphosphoribosylaminopyrimidine deaminase (EC 3.5.4.26); 5-amino-6-(5-phosphoribosylamino)uracil reductase (EC 1.1.1.193). Genes: ribD (CLMAG_30120, A0A162SHB3)
  2,5-diamino-6-hydroxy-4-(5-phosphoribosylamino)-pyrimidine + H2O + H(+) = 5-amino-6-(5-phospho-D-ribosylamino)uracil + NH4(+) [RHEA:21868]
  5-amino-6-(5-phospho-D-ribitylamino)uracil + NADP(+) = 5-amino-6-(5-phospho-D-ribosylamino)uracil + NADPH + H(+) [RHEA:17845]

Sub-pathway: riboflavin from 2-hydroxy-3-oxobutyl phosphate and 5-amino-6-(D-ribitylamino)uracil
Step 1 of 2: 6,7-dimethyl-8-ribityllumazine synthase (EC 2.5.1.78). Genes: ribH (CLMAG_30090, A0A162SH88)
  (2S)-2-hydroxy-3-oxobutyl phosphate + 5-amino-6-(D-ribitylamino)uracil = 6,7-dimethyl-8-(1-D-ribityl)lumazine + phosphate + 2 H2O + H(+) [RHEA:26152]
